Organism: Granulicatella adiacens ATCC 49175. Proteins placed by automatic annotation (unreviewed entries).

Sub-pathway: (S)-tetrahydrodipicolinate from L-aspartate
Step 1 of 4: aspartate kinase (EC 2.7.2.4). Genes: HMPREF0444_0214 (C8NE69)
  L-aspartate + ATP = 4-phospho-L-aspartate + ADP [RHEA:23776]
Step 2 of 4: aspartate-semialdehyde dehydrogenase (EC 1.2.1.11). Genes: asd (HMPREF0444_1113, C8NGR8)
  L-aspartate 4-semialdehyde + phosphate + NADP(+) = 4-phospho-L-aspartate + NADPH + H(+) [RHEA:24284]

Pathway: L-lysine biosynthesis via DAP pathway (amino-acid biosynthesis) in Granulicatella adiacens ATCC 49175.
